Organism: Cellulomonas fimi ATCC 484. Proteins placed by automatic annotation (unreviewed entries).

Sub-pathway: menaquinol from 1,4-dihydroxy-2-naphthoate
Step 1 of 2: 1,4-dihydroxy-2-naphthoate polyprenyltransferase (EC 2.5.1.74). Genes: menA (Celf_0919, F4H185)
  an all-trans-polyprenyl diphosphate + 1,4-dihydroxy-2-naphthoate + H(+) = a 2-demethylmenaquinol + CO2 + diphosphate [RHEA:26478]
Step 2 of 2: demethylmenaquinone methyltransferase (EC 2.1.1.163). Genes: menG (Celf_0931, F4H197)
  a 2-demethylmenaquinol + S-adenosyl-L-methionine = a menaquinol + S-adenosyl-L-homocysteine + H(+) [RHEA:42640]

Not placed at a step:
Member: o-succinylbenzoate synthase (EC 4.2.1.113). Genes: menC (Celf_0927, F4H193)
  (1R,6R)-6-hydroxy-2-succinyl-cyclohexa-2,4-diene-1-carboxylate = 2-succinylbenzoate + H2O [RHEA:10196]
Member: 2-succinyl-5-enolpyruvyl-6-hydroxy-3-cyclohexene-1-carboxylic-acid synthase (EC 2.2.1.9). Genes: menD (Celf_0928, F4H194)
  isochorismate + 2-oxoglutarate + H(+) = 5-enolpyruvoyl-6-hydroxy-2-succinyl-cyclohex-3-ene-1-carboxylate + CO2 [RHEA:25593]
Member: 1,4-dihydroxy-2-naphthoyl-CoA synthase (EC 4.1.3.36). Genes: menB (Celf_0924, F4H190)
  2-succinylbenzoyl-CoA + H(+) = 1,4-dihydroxy-2-naphthoyl-CoA + H2O [RHEA:26562]

Pathway: menaquinone biosynthesis (quinol/quinone metabolism) in Cellulomonas fimi ATCC 484.
